Pathway: Streptomycin biosynthesis - Dyadobacter fanqingshengii
KEGG pathway dfq00521
Organism: Dyadobacter fanqingshengii (Prokaryotes > Bacteria > Bacteroidota > Dyadobacter)
The steps and any description are KEGG's general ones. This genome's genes are matched to them by orthology.
Class: Metabolism > Biosynthesis of other secondary metabolites

Streptomycin is an aminocyclitol-aminoglycoside antibiotic produced by Streptomyces griseus. Streptomycin consists of aminocyclitol (streptidine), 6-deoxyhexose (streptose), and N-methyl-L-glucosamine moieties, which are formed by independent biosynthetic pathways. All of the moieties are derived from D-glucose. The streptidine moiety is synthesized via myo-inositol, which is then oxidized at C-1 and transaminated to give scyllo-inosamine. After phosphorylation, the compound is transamidinated by arginine. The same procedure is repeated at the C-3 position. The streptose moiety is made from D-glucose via a dTDP-glucose pathway. The exact biosynthetic route for the N-methyl-L-glucosamine moiety is unknown, though the biosynthetic gene cluster have been proposed.

dTDP-L-Rha biosynthesis, Glc-1P => dTDP-L-Rha (module M00793, complete in this genome)
(1) D-Glucose 1-phosphate => dTDP-glucose. dTTP + D-Glucose 1-phosphate <=> Diphosphate + dTDP-glucose (R02328, EC 2.7.7.24). Catalysed by glucose-1-phosphate thymidylyltransferase: rfbA (NFI81_24040), rfbA (NFI81_00375).
(2) dTDP-glucose => dTDP-4-oxo-6-deoxy-D-glucose. dTDP-glucose <=> dTDP-4-oxo-6-deoxy-D-glucose + H2O (R06513, EC 4.2.1.46). Catalysed by dTDP-glucose 4,6-dehydratase: NFI81_23545, rfbB (NFI81_24045), rfbB (NFI81_00380).
(3) dTDP-4-oxo-6-deoxy-D-glucose <=> dTDP-4-dehydro-beta-L-rhamnose (R06514, EC 5.1.3.13). Catalysed by dTDP-4-dehydrorhamnose 3,5-epimerase: rfbC (NFI81_23710), rfbC (NFI81_00385).
(4) dTDP-4-dehydro-beta-L-rhamnose => dTDP-L-rhamnose. dTDP-L-rhamnose + NADP+ <=> dTDP-4-dehydro-beta-L-rhamnose + NADPH + H+ (R02777, EC 1.1.1.133). Catalysed by dTDP-4-dehydrorhamnose reductase: rfbD (NFI81_00360), NFI81_22535.

Further reactions
* D-Glucose 1-phosphate <=> D-Glucose 6-phosphate (R08639, EC 5.4.2.2). Catalysed by phosphoglucomutase: NFI81_13685.
* 1D-myo-Inositol 3-phosphate => myo-Inositol. 1D-myo-Inositol 3-phosphate + H2O <=> myo-Inositol + Orthophosphate (R01187, EC 3.1.3.25). Catalysed by myo-inositol-1(or 4)-monophosphatase: NFI81_13410.
* myo-Inositol => 2,4,6/3,5-Pentahydroxycyclohexanone. myo-Inositol + NAD+ <=> 2,4,6/3,5-Pentahydroxycyclohexanone + NADH + H+ (R01183, EC 1.1.1.18). Catalysed by myo-inositol 2-dehydrogenase / D-chiro-inositol 1-dehydrogenase: iolG (NFI81_10815), NFI81_18125.
* D-Glucose => D-Glucose 6-phosphate. ATP + D-Glucose <=> ADP + D-Glucose 6-phosphate (R00299, EC 2.7.1.2). Catalysed by glucokinase: NFI81_03335, NFI81_18870.

Compounds on the reference map, across all species
D-Glucose; D-Glucose 6-phosphate; D-Glucose 1-phosphate; myo-Inositol; Streptomycin; dTDP-4-dehydro-beta-L-rhamnose; 2,4,6/3,5-Pentahydroxycyclohexanone; dTDP-glucose; Streptidine 6-phosphate; Streptomycin 6-phosphate; 1-Amino-1-deoxy-scyllo-inositol; Dihydrostreptomycin 6-phosphate; 1-Amino-1-deoxy-scyllo-inositol 4-phosphate; 1-Guanidino-1-deoxy-scyllo-inositol 4-phosphate; 1D-1-Guanidino-3-amino-1,3-dideoxy-scyllo-inositol; dTDP-L-rhamnose; dTDP-L-dihydrostreptose; 1D-myo-Inositol 3-phosphate; 1-Guanidino-1-deoxy-scyllo-inositol; 1D-1-Guanidino-1-deoxy-3-dehydro-scyllo-inositol; O-(1->4)-alpha-L-Dihydrostreptosyl-streptidine 6-phosphate; NDP-N-methyl-L-glucosamine; N1-Amidinostreptamine 6-phosphate; dTDP-4-oxo-6-deoxy-D-glucose

Modules complete in this genome
* dTDP-L-Rha biosynthesis, Glc-1P => dTDP-L-Rha (M00793)

Related pathways
* Polyketide sugar unit biosynthesis
